Malonyl-CoA biosynthesis in Erythrobacter mangrovi

Class: Lipid metabolism. Proteins placed by automatic annotation (unreviewed entries).

Sub-pathway: malonyl-CoA from acetyl-CoA
Step 1 of 1: biotin carboxylase (EC 6.3.4.14). Genes: accC (HQR01_07090, A0A7D4B9T8)
  N(6)-biotinyl-L-lysyl-[protein] + hydrogencarbonate + ATP = N(6)-carboxybiotinyl-L-lysyl-[protein] + ADP + phosphate + H(+) [RHEA:13501]
Step 1 of 1: acetyl-CoA carboxytransferase (EC 2.1.3.15). Genes: accD (HQR01_10965, A0A7D3XAG4), accA (HQR01_08370, A0A7D4BA78)
  N(6)-carboxybiotinyl-L-lysyl-[protein] + acetyl-CoA = N(6)-biotinyl-L-lysyl-[protein] + malonyl-CoA [RHEA:54728]
